# Pyrimidine metabolism - Flavisolibacter ginsenosidimutans
KEGG pathway fgg00240
Organism: Flavisolibacter ginsenosidimutans (Prokaryotes > Bacteria > Bacteroidota > Flavisolibacter)
Genes are placed on KEGG's reference pathway by orthology. The organism may not use every step.
Class: Metabolism > Nucleotide metabolism

[Pyrimidine degradation, uracil => beta-alanine, thymine => 3-aminoisobutanoate (module M00046, complete in this genome)]
Step 1: Uracil <=> 5,6-Dihydrouracil. 5,6-Dihydrouracil + NAD+ <=> Uracil + NADH + H+ (R00977, EC 1.3.1.1). Catalysed by dihydropyrimidine dehydrogenase (NAD+) subunit PreT: FSB75_07480; dihydropyrimidine dehydrogenase (NAD+) subunit PreA: preA (FSB75_07475).
Step 2: 5,6-Dihydrouracil <=> 3-Ureidopropionate. 5,6-Dihydrouracil + H2O <=> 3-Ureidopropionate (R02269, EC 3.5.2.2). Catalysed by dihydropyrimidinase: hydA (FSB75_07495).
Step 3: 3-Ureidopropionate => beta-Alanine. 3-Ureidopropionate + H2O <=> beta-Alanine + CO2 + Ammonia (R00905, EC 3.5.1.6). Catalysed by beta-ureidopropionase: FSB75_07485.
Step 4: New starting compound: Thymine <=> (R)-5,6-Dihydrothymine. (R)-5,6-Dihydrothymine + NAD+ <=> Thymine + NADH + H+ (R11026, EC 1.3.1.1). Catalysed by dihydropyrimidine dehydrogenase (NAD+) subunit PreT: FSB75_07480; dihydropyrimidine dehydrogenase (NAD+) subunit PreA: preA.
Step 5: (R)-5,6-Dihydrothymine <=> (R)-3-Ureidoisobutyrate. (R)-5,6-Dihydrothymine + H2O <=> (R)-3-Ureidoisobutyrate (R03055, EC 3.5.2.2). Catalysed by dihydropyrimidinase: hydA.
Step 6: (R)-3-Ureidoisobutyrate => (R)-3-Amino-2-methylpropanoate. (R)-3-Ureidoisobutyrate + H2O <=> (R)-3-Amino-2-methylpropanoate + CO2 + Ammonia (R04666, EC 3.5.1.6). Catalysed by beta-ureidopropionase: FSB75_07485.

[Pyrimidine ribonucleotide biosynthesis, UMP => UDP/UTP,CDP/CTP (module M00052, complete in this genome)]
Step 1: UMP <=> UDP. ATP + UMP <=> ADP + UDP (R00158, EC 2.7.4.22). Catalysed by uridylate kinase: FSB75_13905.
Step 2: UDP <=> UTP. ATP + UDP <=> ADP + UTP (R00156, EC 2.7.4.6). Catalysed by nucleoside-diphosphate kinase: FSB75_04205.
Step 3: UTP => CTP. ATP + UTP + Ammonia <=> ADP + Orthophosphate + CTP (R00571, EC 6.3.4.2). Catalysed by CTP synthase: FSB75_21390. Alternatively: ATP + UTP + L-Glutamine + H2O <=> ADP + Orthophosphate + CTP + L-Glutamate (R00573, EC 6.3.4.2). Catalysed by CTP synthase: FSB75_21390.
Step 4: CTP <=> CDP. ATP + CDP <=> ADP + CTP (R00570, EC 2.7.4.6). Catalysed by nucleoside-diphosphate kinase: FSB75_04205.

[De novo pyrimidine biosynthesis, glutamine (+ PRPP) => UMP (module M00051, partly present)]
Step 1: L-Glutamine => Carbamoyl phosphate. 2 ATP + L-Glutamine + HCO3- + H2O <=> 2 ADP + Orthophosphate + L-Glutamate + Carbamoyl phosphate (R00575, EC 6.3.5.5). Catalysed by carbamoyl-phosphate synthase large subunit: carB (FSB75_13065); carbamoyl-phosphate synthase small subunit: carA (FSB75_08725).
Step 2: Carbamoyl phosphate => N-Carbamoyl-L-aspartate. Carbamoyl phosphate + L-Aspartate <=> Orthophosphate + N-Carbamoyl-L-aspartate (R01397, EC 2.1.3.2). Catalysed by aspartate carbamoyltransferase catalytic subunit: FSB75_01790.
Step 3: N-Carbamoyl-L-aspartate <=> (S)-Dihydroorotate. (S)-Dihydroorotate + H2O <=> N-Carbamoyl-L-aspartate (R01993, EC 3.5.2.3). Catalysed by dihydroorotase: FSB75_02670, FSB75_08110.
Step 4: (S)-Dihydroorotate <=> Orotate. (S)-Dihydroorotate + Quinone <=> Orotate + Hydroquinone (R01868, EC 1.3.5.2). Catalysed by dihydroorotate dehydrogenase: FSB75_20115.
Step 5: Orotate + 5-Phospho-alpha-D-ribose 1-diphosphate <=> Orotidine 5'-phosphate. Orotidine 5'-phosphate + Diphosphate <=> Orotate + 5-Phospho-alpha-D-ribose 1-diphosphate (R01870, EC 2.4.2.10). Catalysed by orotate phosphoribosyltransferase: FSB75_01805.
Step 6: Orotidine 5'-phosphate => UMP. Orotidine 5'-phosphate <=> UMP + CO2 (R00965, EC 4.1.1.23). Catalysed by orotidine-5'-phosphate decarboxylase: pyrF (FSB75_04295).

[Pyrimidine deoxyribonucleotide biosynthesis, UDP => dTTP (module M00938, partly present)]
Step 1: UDP => dUDP. dUDP + Thioredoxin disulfide + H2O <=> Thioredoxin + UDP (R02018, EC 1.17.4.1). Catalysed by ribonucleoside-diphosphate reductase alpha chain: FSB75_09485.
Step 2: dUDP <=> dUTP. ATP + dUDP <=> ADP + dUTP (R02331, EC 2.7.4.6). Catalysed by nucleoside-diphosphate kinase: FSB75_04205.
Step 3: dUTP => dUMP. dUTP + H2O <=> dUMP + Diphosphate (R02100, EC 3.6.1.23). Catalysed by dUTP diphosphatase: FSB75_08155.
Step 4: dUMP => dTMP. dUMP + 5,10-Methylenetetrahydrofolate <=> Dihydrofolate + dTMP (R02101, EC 2.1.1.45). Catalysed by thymidylate synthase: FSB75_09915.
Step 5: dTMP => dTDP. Reaction R02094. No gene is listed for this step.
Step 6: dTDP <=> dTTP. ATP + dTDP <=> ADP + dTTP (R02093, EC 2.7.4.6). Catalysed by nucleoside-diphosphate kinase: FSB75_04205.

[Deoxyribonucleotide biosynthesis, ADP/GDP/CDP/UDP => dATP/dGTP/dCTP/dUTP (module M00053, partly present)]
Step 1: ADP => dADP. dADP + Thioredoxin disulfide + H2O <=> Thioredoxin + ADP (R02017, EC 1.17.4.1). Catalysed by ribonucleoside-diphosphate reductase alpha chain: FSB75_09485.
Step 2: dADP => dATP. ATP + dADP <=> ADP + dATP (R01137, EC 2.7.4.6). Catalysed by nucleoside-diphosphate kinase: FSB75_04205.
Step 3: New starting compound: GDP => dGDP. dGDP + Thioredoxin disulfide + H2O <=> GDP + Thioredoxin (R02019, EC 1.17.4.1). Catalysed by ribonucleoside-diphosphate reductase alpha chain: FSB75_09485.
Step 4: dGDP => dGTP. ATP + dGDP <=> ADP + dGTP (R01857, EC 2.7.4.6). Catalysed by nucleoside-diphosphate kinase: FSB75_04205.
Step 5: New starting compound: CDP => dCDP. dCDP + Thioredoxin disulfide + H2O <=> Thioredoxin + CDP (R02024, EC 1.17.4.1). Catalysed by ribonucleoside-diphosphate reductase alpha chain: FSB75_09485.
Step 6: dCDP <=> dCTP. ATP + dCDP <=> ADP + dCTP (R02326, EC 2.7.4.6). Catalysed by nucleoside-diphosphate kinase: FSB75_04205.
Step 7: New starting compound: UDP => dUDP. Reaction R02018 (FSB75_09485), as in step 1 of module M00938.
Step 8: dUDP <=> dUTP. Reaction R02331 (FSB75_04205), as in step 2 of module M00938.

[Further reactions]
* Uracil => UMP. UMP + Diphosphate <=> Uracil + 5-Phospho-alpha-D-ribose 1-diphosphate (R00966, EC 2.4.2.9). Catalysed by uracil phosphoribosyltransferase: FSB75_19915; pyrimidine operon attenuation protein / uracil phosphoribosyltransferase: pyrR (FSB75_01785), FSB75_02460.
* UMP => Uridine. UMP + H2O <=> Uridine + Orthophosphate (R00963, EC 3.1.3.5). Catalysed by 5'-nucleotidase: FSB75_19155; 5'/3'-nucleotidase: surE (FSB75_11330), surE (FSB75_15585).
* Uridine <=> Uracil. Uridine + Orthophosphate <=> Uracil + alpha-D-Ribose 1-phosphate (R01876, EC 2.4.2.3). Catalysed by uridine phosphorylase: FSB75_03845.
* dUMP => Deoxyuridine. dUMP + H2O <=> Deoxyuridine + Orthophosphate (R02102, EC 3.1.3.5). Catalysed by 5'-nucleotidase: FSB75_19155; 5'/3'-nucleotidase: surE.
* Deoxyuridine => dUMP. ATP + Deoxyuridine <=> ADP + dUMP (R02099, EC 2.7.1.21). Catalysed by thymidine kinase: FSB75_06820.
* Deoxyuridine <=> Uracil. Deoxyuridine + Orthophosphate <=> Uracil + 2-Deoxy-D-ribose 1-phosphate (R02484, EC 2.4.2.3). Catalysed by uridine phosphorylase: FSB75_03845.
* dTMP => Thymidine. dTMP + H2O <=> Thymidine + Orthophosphate (R01569, EC 3.1.3.5). Catalysed by 5'-nucleotidase: FSB75_19155; 5'/3'-nucleotidase: surE.
* Thymidine => dTMP. ATP + Thymidine <=> ADP + dTMP (R01567, EC 2.7.1.21). Catalysed by thymidine kinase: FSB75_06820.
* dTTP => dTMP. dTTP + H2O <=> dTMP + Diphosphate (R11323, EC 3.6.1.-). Catalysed by nucleoside triphosphate pyrophosphatase: maf (FSB75_03220).
* UTP => UMP. UTP + H2O <=> UMP + Diphosphate (R00662, EC 3.6.1.-). Catalysed by nucleoside triphosphate pyrophosphatase: maf.
* CTP => CMP. CTP + H2O <=> CMP + Diphosphate (R00515, EC 3.6.1.-). Catalysed by nucleoside triphosphate pyrophosphatase: maf.
* CMP => Cytidine. CMP + H2O <=> Cytidine + Orthophosphate (R00511, EC 3.1.3.5). Catalysed by 5'-nucleotidase: FSB75_19155; 5'/3'-nucleotidase: surE.
* CMP <=> CDP. ATP + CMP <=> ADP + CDP (R00512, EC 2.7.4.25). Catalysed by CMP/dCMP kinase: FSB75_09150.
* dCMP => Deoxycytidine. dCMP + H2O <=> Deoxycytidine + Orthophosphate (R01664, EC 3.1.3.5). Catalysed by 5'-nucleotidase: FSB75_19155; 5'/3'-nucleotidase: surE.
* Deoxycytidine => dCMP. ATP + Deoxycytidine <=> ADP + dCMP (R01666, EC 2.7.1.74). Catalysed by deoxyadenosine/deoxycytidine kinase: FSB75_06550.
* dCMP <=> dCDP. ATP + dCMP <=> ADP + dCDP (R01665, EC 2.7.4.25). Catalysed by CMP/dCMP kinase: FSB75_09150.
* 2'-Deoxy-5-hydroxymethylcytidine-5'-diphosphate => 2'-Deoxy-5-hydroxymethylcytidine-5'-triphosphate. 2'-Deoxy-5-hydroxymethylcytidine-5'-diphosphate + ATP <=> 2'-Deoxy-5-hydroxymethylcytidine-5'-triphosphate + ADP (R00139, EC 2.7.4.6). Catalysed by nucleoside-diphosphate kinase: FSB75_04205.
* Deoxycytidine => Deoxyuridine. Deoxycytidine + H2O <=> Deoxyuridine + Ammonia (R02485, EC 3.5.4.5). Catalysed by cytidine deaminase: FSB75_03740.
* dCTP => dUTP. dCTP + H2O <=> dUTP + Ammonia (R02325, EC 3.5.4.13). Catalysed by dCTP deaminase: FSB75_08530.
* Cytidine => Uridine. Cytidine + H2O <=> Uridine + Ammonia (R01878, EC 3.5.4.5). Catalysed by cytidine deaminase: FSB75_03740.
* 3'-UMP => Uridine. 3'-UMP + H2O <=> Uridine + Orthophosphate (R01877, EC 3.1.3.6). Catalysed by 5'/3'-nucleotidase: surE.
* 3'-CMP => Cytidine. 3'-CMP + H2O <=> Cytidine + Orthophosphate (R02370, EC 3.1.3.6). Catalysed by 5'/3'-nucleotidase: surE.

[Modules complete in this genome]
* Pyrimidine degradation, uracil => beta-alanine, thymine => 3-aminoisobutanoate (M00046)
* Pyrimidine ribonucleotide biosynthesis, UMP => UDP/UTP,CDP/CTP (M00052)
